Pyruvate oxidation in Desulforamulus ruminis DSM 2154

Genome GCF_000215085.1 (Clostridia); 7 of 10 orthologous groups present.

- AcoB, Pyruvate/2-oxoglutarate/acetoin dehydrogenase complex, dehydrogenase (E1) component, beta subunit (COG0022; EC 1.2.4.1): DESRU_RS00360 (WP_013840150.1, 325 aa)
  N(6)-[(R)-lipoyl]-L-lysyl-[protein] + pyruvate + H(+) = N(6)-[(R)-S(8)-acetyldihydrolipoyl]-L-lysyl-[protein] + CO2
- PorA, Pyruvate:ferredoxin oxidoreductase or related 2-oxoacid:ferredoxin oxidoreductase, alpha subunit (COG0674; EC 1.2.7.1): DESRU_RS00530 (WP_013840182.1, 361 aa), DESRU_RS11505 (WP_013842280.1, 382 aa), DESRU_RS15405 (WP_013843010.1, 355 aa)
  2 oxidized [2Fe-2S]-[ferredoxin] + pyruvate + CoA = 2 reduced [2Fe-2S]-[ferredoxin] + acetyl-CoA + CO2 + H(+)
- PorB, Pyruvate:ferredoxin oxidoreductase or related 2-oxoacid:ferredoxin oxidoreductase, beta subunit (COG1013; EC 1.2.7.1): DESRU_RS00535 (WP_013840183.1, 257 aa), DESRU_RS11500 (WP_013842279.1, 272 aa), DESRU_RS15400 (WP_013843009.1, 249 aa)
  2 oxidized [2Fe-2S]-[ferredoxin] + pyruvate + CoA = 2 reduced [2Fe-2S]-[ferredoxin] + acetyl-CoA + CO2 + H(+)
- PorG, Pyruvate:ferredoxin oxidoreductase or related 2-oxoacid:ferredoxin oxidoreductase, gamma subunit (COG1014; EC 1.2.7.1): DESRU_RS00540 (WP_013840184.1, 188 aa), DESRU_RS11495 (WP_013842278.1, 188 aa), DESRU_RS14390 (WP_013842806.1, 196 aa), DESRU_RS15395 (WP_013843008.1, 182 aa), DESRU_RS18765 (WP_013843670.1, 191 aa)
  2 oxidized [2Fe-2S]-[ferredoxin] + pyruvate + CoA = 2 reduced [2Fe-2S]-[ferredoxin] + acetyl-CoA + CO2 + H(+)
- AcoA, TPP-dependent pyruvate or acetoin dehydrogenase subunit alpha (COG1071; EC 1.2.4.1): DESRU_RS00355 (WP_013840149.1, 318 aa)
  N(6)-[(R)-lipoyl]-L-lysyl-[protein] + pyruvate + H(+) = N(6)-[(R)-S(8)-acetyldihydrolipoyl]-L-lysyl-[protein] + CO2
- PorD, Pyruvate:ferredoxin oxidoreductase or related 2-oxoacid:ferredoxin oxidoreductase, delta subunit (COG1144; EC 1.2.7.1): DESRU_RS11525 (WP_013842284.1, 164 aa), DESRU_RS15410 (WP_013843011.1, 72 aa)
  2 oxidized [2Fe-2S]-[ferredoxin] + pyruvate + CoA = 2 reduced [2Fe-2S]-[ferredoxin] + acetyl-CoA + CO2 + H(+)
- PflD, Pyruvate-formate lyase (COG1882; EC 2.3.1.54): DESRU_RS02415 (WP_013840536.1, 828 aa), DESRU_RS02585 (WP_013840570.1, 790 aa), DESRU_RS10570 (WP_013842102.1, 847 aa), DESRU_RS10855 (WP_013842154.1, 789 aa), DESRU_RS10935 (WP_013842168.1, 743 aa)
  formate + acetyl-CoA = pyruvate + CoA
Not found in this genome: AceF (COG0508), AceE (COG2609), PDC1 (COG3961)
